MapMan bin: RNA processing > RNA homeostasis > Exosome complex > EXO9 core complex > component RRP41
Species: Lotus japonicus
Database: MapMan bin assignment (MapMan store resource 543)
Identifier: 16.4.2.1.2
Parent bin: RNA processing > RNA homeostasis > Exosome complex > EXO9 core complex

Genes assigned to this bin (1):
- lotjagi1g1v0789600
